Organism: Hymenobacter gummosus. Proteins placed by automatic annotation (unreviewed entries).

Sub-pathway: menaquinol from 1,4-dihydroxy-2-naphthoate
Step 1 of 2: 1,4-dihydroxy-2-naphthoate polyprenyltransferase (EC 2.5.1.74). Genes: menA (EJV47_18485, A0A3S0JCQ3)
  an all-trans-polyprenyl diphosphate + 1,4-dihydroxy-2-naphthoate + H(+) = a 2-demethylmenaquinol + CO2 + diphosphate [RHEA:26478]
Step 2 of 2: demethylmenaquinone methyltransferase (EC 2.1.1.163). Genes: ubiE (EJV47_05420, A0A431U7K7)
  a 2-demethylmenaquinol + S-adenosyl-L-methionine = a menaquinol + S-adenosyl-L-homocysteine + H(+) [RHEA:42640]

Not placed at a step:
Member: 1,4-dihydroxy-2-naphthoyl-CoA synthase (EC 4.1.3.36). Genes: menB (EJV47_18010, A0A431TZF0)
  2-succinylbenzoyl-CoA + H(+) = 1,4-dihydroxy-2-naphthoyl-CoA + H2O [RHEA:26562]

Pathway: menaquinone biosynthesis (quinol/quinone metabolism) in Hymenobacter gummosus.
